Polypeptide chain elongation in Tumebacillus avium

Class: Protein biosynthesis. Proteins placed by automatic annotation (unreviewed entries).

Other members. Genes: efp (CBW65_21350, A0A1Y0IRK4)
